AGORA2 Alistipes onderdonkii ERR1022461: Cholesterol metabolism
Organism: Alistipes onderdonkii ERR1022461
4 reactions and 2 genes.

reaction | equation | compartment | EC | gene rule | PMID
Dimethylallyltranstransferase | Dimethylallyl diphosphate + Isopentenyl diphosphate => Geranyl diphosphate + Diphosphate | cytosol | 2.5.1.1 | unknown genes and ERR1022461.contigs.RAST.CDS.2061 and unknown gene | -
Geranyltranstransferase | Geranyl diphosphate + Isopentenyl diphosphate => Farnesyl diphosphate + Diphosphate | cytosol | 2.5.1.10 | unknown genes and ERR1022461.contigs.RAST.CDS.2061 | -
Farnesyltranstransferase | Farnesyl diphosphate + Isopentenyl diphosphate => 2-trans,6-trans,10-trans-geranylgeranyl diphosphate(3-) + Diphosphate | cytosol | 2.5.1.29 | ERR1022461.contigs.RAST.CDS.2061 | -
Farnesyltranstransferase (Trans, Trans, Cis-Geranylgeranyl Diphosphate-Generating) | Farnesyl diphosphate + Isopentenyl diphosphate => Diphosphate + trans,trans,cis-Geranylgeranyl diphosphate | cytosol | 2.5.1.- | ERR1022461.contigs.RAST.CDS.2856 | -